Pathway: Lysine biosynthesis - Aristolochia californica
KEGG pathway acak00300
Organism: Aristolochia californica (Eukaryotes > Plants > other Core angiosperms > Birthwort family)
Projected from a reference pathway through KEGG orthologs, so not all of it need apply to this organism.
Only part of this genome's gene assignments is listed here.
Class: Metabolism > Amino acid metabolism

[Lysine biosynthesis, DAP aminotransferase pathway, aspartate => lysine (module M00527, complete in this genome)]
1) L-Aspartate => 4-Phospho-L-aspartate. ATP + L-Aspartate <=> ADP + 4-Phospho-L-aspartate (R00480, EC 2.7.2.4). Catalysed by aspartate kinase: 137944424.
2) 4-Phospho-L-aspartate => L-Aspartate 4-semialdehyde. L-Aspartate 4-semialdehyde + Orthophosphate + NADP+ <=> 4-Phospho-L-aspartate + NADPH + H+ (R02291, EC 1.2.1.11). Catalysed by aspartate-semialdehyde dehydrogenase: 137945929.
3) L-Aspartate 4-semialdehyde => (2S,4S)-4-Hydroxy-2,3,4,5-tetrahydrodipicolinate. Reaction R10147.
4) (2S,4S)-4-Hydroxy-2,3,4,5-tetrahydrodipicolinate => 2,3,4,5-Tetrahydrodipicolinate. 2,3,4,5-Tetrahydrodipicolinate + NAD+ + H2O <=> (2S,4S)-4-Hydroxy-2,3,4,5-tetrahydrodipicolinate + NADH + H+ (R04198, EC 1.17.1.8). Catalysed by 4-hydroxy-tetrahydrodipicolinate reductase: 137963025. Alternatively: 2,3,4,5-Tetrahydrodipicolinate + NADP+ + H2O <=> (2S,4S)-4-Hydroxy-2,3,4,5-tetrahydrodipicolinate + NADPH + H+ (R04199, EC 1.17.1.8). Catalysed by 4-hydroxy-tetrahydrodipicolinate reductase: 137963025.
5) 2,3,4,5-Tetrahydrodipicolinate <=> LL-2,6-Diaminoheptanedioate. LL-2,6-Diaminoheptanedioate + 2-Oxoglutarate <=> 2,3,4,5-Tetrahydrodipicolinate + L-Glutamate + H2O (R07613, EC 2.6.1.83). Catalysed by LL-diaminopimelate aminotransferase: 137937727.
6) LL-2,6-Diaminoheptanedioate <=> meso-2,6-Diaminoheptanedioate (R02735, EC 5.1.1.7). Catalysed by diaminopimelate epimerase: 137942485.
7) meso-2,6-Diaminoheptanedioate => L-Lysine. meso-2,6-Diaminoheptanedioate <=> L-Lysine + CO2 (R00451, EC 4.1.1.20). Catalysed by diaminopimelate decarboxylase: 137941226.

[Modules complete in this genome]
  Lysine biosynthesis, DAP aminotransferase pathway, aspartate => lysine (M00527)
